Organism: Lotus japonicus
Source: MapMan bin assignment (PLAZA 5.0)

Subgroup 1 (4):
Lj1g0018804, Lj4g0012183, Lj3g0013995, Lj2g0020137

Subgroup 2 (2):
Lj5g0010247 Lj5g0023482

MapMan bin: Protein modification > phosphorylation > TKL protein kinase superfamily > LRR-XIII protein kinase families
Identifier: 18.4.1.13
Parent bin: Protein modification > phosphorylation > TKL protein kinase superfamily
Child terms with annotated genes: Protein modification > phosphorylation > TKL protein kinase superfamily > LRR-XIII protein kinase families > protein kinase (LRR-XIIIa) (4); Protein modification > phosphorylation > TKL protein kinase superfamily > LRR-XIII protein kinase families > protein kinase (LRR-XIIIb) (2)
